MapMan bin: protein > synthesis > ribosomal protein > eukaryotic > 60S subunit > L26
Species: Eucalyptus grandis
Database: MapMan bin assignment (MapMan 3, Phytozome 201)
Identifier: 29.2.1.2.2.26
Parent bin: protein > synthesis > ribosomal protein > eukaryotic > 60S subunit

Genes assigned to this bin (1):
- LOC104418445 (60S ribosomal protein L26-1)
